Fc epsilon receptor mediated signaling pathway
Pan paniscus, Rat Genome Database Pathway Ontology annotations

The signaling cascade initiated by an activated Fc epsilon receptor. Fc receptors are classified by the type of antibody they recognize; thus, Fc epsilon receptors bind IgE antibody.

Identifier: PW:0001151
Parent terms: is a Fc receptor mediated signaling pathway
Evidence codes: ISO sequence orthology

Genes annotated directly: ISO from SMPDB (40):
- AKT1 (AKT serine/threonine kinase 1)
- BTK (Bruton tyrosine kinase)
- CSF2 (colony stimulating factor 2)
- FCER1A (Fc epsilon receptor Ia)
- FCER1G (Fc epsilon receptor Ig)
- FYN (FYN proto-oncogene, Src family tyrosine kinase)
- GAB2 (GRB2 associated binding protein 2)
- GRB2 (growth factor receptor bound protein 2)
- HRAS (HRas proto-oncogene, GTPase)
- IL13 (interleukin 13)
- IL3 (interleukin 3)
- IL4 (interleukin 4)
- IL5 (interleukin 5)
- INPP5D (inositol polyphosphate-5-phosphatase D)
- KRAS (KRAS proto-oncogene, GTPase)
- LAT (linker for activation of T cells)
- LCP2 (lymphocyte cytosolic protein 2)
- LYN (LYN proto-oncogene, Src family tyrosine kinase)
- MAP2K1 (mitogen-activated protein kinase kinase 1)
- MAP2K2 (mitogen-activated protein kinase kinase 2)
- MAP2K4 (mitogen-activated protein kinase kinase 4)
- MAP2K6 (mitogen-activated protein kinase kinase 6)
- MAP2K7 (mitogen-activated protein kinase kinase 7)
- MAPK1 (mitogen-activated protein kinase 1)
- MAPK14 (mitogen-activated protein kinase 14)
- MAPK8 (mitogen-activated protein kinase 8)
- MS4A2 (membrane spanning 4-domains A2)
- NRAS (NRAS proto-oncogene, GTPase)
- PDK1 (pyruvate dehydrogenase kinase 1)
- PIK3CA (phosphatidylinositol-4,5-bisphosphate 3-kinase catalytic subunit alpha)
- PIK3R1 (phosphoinositide-3-kinase regulatory subunit 1)
- PLA2G4A (phospholipase A2 group IVA)
- PLCG1 (phospholipase C gamma 1)
- PRKCA (protein kinase C alpha)
- RAC1 (Rac family small GTPase 1)
- RAF1 (Raf-1 proto-oncogene, serine/threonine kinase)
- SOS1 (SOS Ras/Rac guanine nucleotide exchange factor 1)
- SYK (spleen associated tyrosine kinase)
- TNF (tumor necrosis factor)
- VAV3 (vav guanine nucleotide exchange factor 3)
